EMBL GEMs Brevundimonas vesicularis FDAARGOS 289: Transport, Outer Membrane Porin
Organism: Brevundimonas vesicularis FDAARGOS 289
64 reactions and 4 genes.
The model file names no subsystems; reactions are grouped by the subsystem or pathway that their identifiers have in BiGG, VMH, KEGG or MetaCyc, so a group may be only a fragment of its pathway.

1. Acetate transport via diffusion (extracellular to periplasm) (ACtex)
   Acetate [extracellular space] ⇌ Acetate [periplasm]
   Genes: CEP68_RS24925 [WP_055807033_1] or CEP68_RS21235 [WP_066623656_1]

2. D-alanyl-D-alanine (DalaDala) transport via diffusion (extracellular to periplasm) (ALAALAtex)
   D-Alanyl-D-alanine [extracellular space] ⇌ D-Alanyl-D-alanine [periplasm]

3. Arsenite transport via diffusion (extracellular to periplasm) (ASO3tex)
   Arsenite [extracellular space] ⇌ Arsenite [periplasm]

4. L-aspartate transport via diffusion (extracellular to periplasm) (ASPtex)
   L-Aspartate [extracellular space] ⇌ L-Aspartate [periplasm]

5. Butyrate transport via diffusion (extracellular to periplasm) (BUTtex)
   Butyrate (n-C4:0) [extracellular space] ⇌ Butyrate (n-C4:0) [periplasm]
   Genes: CEP68_RS24925 [WP_055807033_1] or CEP68_RS21235 [WP_066623656_1]

6. Calcium (Ca+2) transport via diffusion (extracellular to periplasm) (CA2tex), EC 3.6.3.8
   Calcium [extracellular space] ⇌ Calcium [periplasm]
   Genes: CEP68_RS24925 [WP_055807033_1] or CEP68_RS21235 [WP_066623656_1]

7. Cadmium (Cd+2) transport via diffusion (extracellular to periplasm) (CD2tex)
   Cadmium [extracellular space] ⇌ Cadmium [periplasm]
   Genes: CEP68_RS24925 [WP_055807033_1] or CEP68_RS21235 [WP_066623656_1]

8. Choline transport via diffusion (extracellular to periplasm) (CHLtex)
   Choline [extracellular space] ⇌ Choline [periplasm]

9. Cellobiose transport transport via diffusion extracellular to periplasm (CLBtex)
   Cellobiose [extracellular space] ⇌ Cellobiose [periplasm]
   Genes: CEP68_RS30000 [WP_066628635_1]

10. Cellobiose transport via permease (CLBtpp)
   Cellobiose [periplasm] → Cellobiose [cytosol]

11. Chloride (Cl-1) transport via diffusion (extracellular to periplasm) (CLtex)
   Chloride [extracellular space] ⇌ Chloride [periplasm]
   Genes: CEP68_RS24925 [WP_055807033_1] or CEP68_RS21235 [WP_066623656_1]

12. CO2 transport via diffusion (extracellular to periplasm) (CO2tex)
   CO2 [extracellular space] ⇌ CO2 [periplasm]
   Genes: CEP68_RS24925 [WP_055807033_1] or CEP68_RS21235 [WP_066623656_1]

13. Cobalt (Co+2) transport via diffusion (extracellular to periplasm) (COBALT2tex)
   Co2+ [extracellular space] ⇌ Co2+ [periplasm]
   Genes: CEP68_RS24925 [WP_055807033_1] or CEP68_RS21235 [WP_066623656_1]

14. Copper (Cu+2) transport via diffusion (extracellular to periplasm) (CU2tex)
   Cu2+ [extracellular space] ⇌ Cu2+ [periplasm]
   Genes: CEP68_RS24925 [WP_055807033_1] or CEP68_RS21235 [WP_066623656_1]

15. Copper (Cu+1) transport via diffusion (extracellular to periplasm) (CUtex)
   Cu+ [extracellular space] ⇌ Cu+ [periplasm]
   Genes: CEP68_RS24925 [WP_055807033_1] or CEP68_RS21235 [WP_066623656_1]

16. D-Alanine transport via diffusion (extracellular to periplasm) (DALAtex)
   D-Alanine [extracellular space] ⇌ D-Alanine [periplasm]

17. D-arabinose transport via diffusion (extracellular to periplasm) (DARBtex)
   D Arabinose [extracellular space] ⇌ D Arabinose [periplasm]
   Genes: CEP68_RS30000 [WP_066628635_1]

18. Decanoate transport via diffusion (extracellular to periplasm) (DCAtex)
   Decanoate (n-C10:0) [extracellular space] ⇌ Decanoate (n-C10:0) [periplasm]

19. Ethanol transport via diffusion (extracellular to periplasm) (ETOHtex)
   Ethanol [extracellular space] ⇌ Ethanol [periplasm]
   Genes: CEP68_RS24925 [WP_055807033_1] or CEP68_RS21235 [WP_066623656_1]

20. Iron (II) transport via diffusion (extracellular to periplasm) (FE2tex)
   Fe2+ [extracellular space] ⇌ Fe2+ [periplasm]
   Genes: CEP68_RS24925 [WP_055807033_1] or CEP68_RS21235 [WP_066623656_1]

21. Iron (III) transport via diffusion (extracellular to periplasm) (FE3tex)
   Fe3+ [extracellular space] ⇌ Fe3+ [periplasm]
   Genes: CEP68_RS24925 [WP_055807033_1] or CEP68_RS21235 [WP_066623656_1]

22. Formate transport via diffusion (extracellular to periplasm) (FORtex)
   Formate [extracellular space] ⇌ Formate [periplasm]
   Genes: CEP68_RS24925 [WP_055807033_1] or CEP68_RS21235 [WP_066623656_1]

23. D-fructose transport via diffusion (extracellular to periplasm) (FRUtex)
   D-Fructose [extracellular space] ⇌ D-Fructose [periplasm]

24. Fumarate transport via diffusion (extracellular to periplasm) (FUMtex)
   Fumarate [extracellular space] ⇌ Fumarate [periplasm]

25. D-galactose transport via diffusion (extracellular to periplasm) (GALtex)
   D-Galactose [extracellular space] ⇌ D-Galactose [periplasm]

26. D-galacturonate transport via diffusion (extracellular to periplasm) (GALURtex)
   D-Galacturonate [extracellular space] ⇌ D-Galacturonate [periplasm]
   Genes: CEP68_RS24925 [WP_055807033_1] or CEP68_RS21235 [WP_066623656_1]

27. D-gluconate transport via diffusion (extracellular to periplasm) (GLCNtex)
   D-Gluconate [extracellular space] ⇌ D-Gluconate [periplasm]

28. D-glucuronat transport via diffusion (extracellular to periplasm) (GLCURtex)
   D-Glucuronate [extracellular space] ⇌ D-Glucuronate [periplasm]
   Genes: CEP68_RS24925 [WP_055807033_1] or CEP68_RS21235 [WP_066623656_1]

29. Glycerol transport via diffusion (extracellular to periplasm) (GLYCtex)
   Glycerol [extracellular space] ⇌ Glycerol [periplasm]
   Genes: CEP68_RS24925 [WP_055807033_1] or CEP68_RS21235 [WP_066623656_1]

30. H2O transport via diffusion (extracellular to periplasm) (H2Otex)
   H2O [extracellular space] ⇌ H2O [periplasm]
   Genes: CEP68_RS24925 [WP_055807033_1] or CEP68_RS21235 [WP_066623656_1] or CEP68_RS26720 [WP_066625253_1] (can also be spontaneous)

31. H2s transport via diffusion (extracellular to periplasm) (H2Stex)
   Hydrogen sulfide [extracellular space] ⇌ Hydrogen sulfide [periplasm]

32. Hydrogen transport via diffusion (extracellular to periplasm) (H2tex)
   H2 [extracellular space] ⇌ H2 [periplasm]
   Genes: CEP68_RS24925 [WP_055807033_1] or CEP68_RS21235 [WP_066623656_1]

33. Mercury (Hg+2) transport via diffusion (extracellular to periplasm) (HG2tex)
   Hg2+ [extracellular space] ⇌ Hg2+ [periplasm]

34. L-homoserine transport via diffusion (extracellular to periplasm) (HOMtex)
   L-Homoserine [extracellular space] ⇌ L-Homoserine [periplasm]

35. Proton transport via diffusion (extracellular to periplasm) (Htex)
   H+ [extracellular space] ⇌ H+ [periplasm]
   Genes: CEP68_RS24925 [WP_055807033_1] or CEP68_RS21235 [WP_066623656_1]

36. L-isoleucine transport via diffusion (extracellular to periplasm) (ILEtex)
   L-Isoleucine [extracellular space] ⇌ L-Isoleucine [periplasm]
   Genes: CEP68_RS24925 [WP_055807033_1] or CEP68_RS21235 [WP_066623656_1]

37. Inositol transport via diffusion (extracellular to periplasm) (INSTtex)
   Myo-Inositol [extracellular space] ⇌ Myo-Inositol [periplasm]

38. Potassium transport via diffusion (extracellular to periplasm) (Ktex)
   Potassium [extracellular space] ⇌ Potassium [periplasm]
   Genes: CEP68_RS24925 [WP_055807033_1] or CEP68_RS21235 [WP_066623656_1]

39. L-leucine transport via diffusion (extracellular to periplasm) (LEUtex)
   L-Leucine [extracellular space] ⇌ L-Leucine [periplasm]
   Genes: CEP68_RS24925 [WP_055807033_1] or CEP68_RS21235 [WP_066623656_1]

40. L-lysine transport via diffusion (extracellular to periplasm) (LYStex)
   L-Lysine [extracellular space] ⇌ L-Lysine [periplasm]
   Genes: CEP68_RS24925 [WP_055807033_1] or CEP68_RS21235 [WP_066623656_1]

41. D-Malate transport via diffusion (extracellular to periplasm) (MALDtex)
   D-Malate [extracellular space] ⇌ D-Malate [periplasm]

42. Malate transport via diffusion (extracellular to periplasm) (MALtex)
   L-Malate [extracellular space] ⇌ L-Malate [periplasm]

43. Melibiose transport via diffusion (extracellular to periplasm) (MELIBtex)
   Melibiose [extracellular space] ⇌ Melibiose [periplasm]

44. Methanol transport via diffusion (extracellular to periplasm) (MEOHtex)
   Methanol [extracellular space] ⇌ Methanol [periplasm]
   Genes: CEP68_RS24925 [WP_055807033_1] or CEP68_RS21235 [WP_066623656_1]

45. Magnesium (Mg+2) transport via diffusion (extracellular to periplasm) (MG2tex)
   Magnesium [extracellular space] ⇌ Magnesium [periplasm]
   Genes: CEP68_RS24925 [WP_055807033_1] or CEP68_RS21235 [WP_066623656_1]

46. Manganese (Mn+2) transport via diffusion (extracellular to periplasm) (MNtex)
   Mn2+ [extracellular space] ⇌ Mn2+ [periplasm]
   Genes: CEP68_RS24925 [WP_055807033_1] or CEP68_RS21235 [WP_066623656_1]

47. Sodium transport via diffusion (extracellular to periplasm) (NAtex)
   Sodium [extracellular space] ⇌ Sodium [periplasm]
   Genes: CEP68_RS24925 [WP_055807033_1] or CEP68_RS21235 [WP_066623656_1]

48. Ammonia transport via diffusion (extracellular to periplasm) (NH4tex)
   Ammonium [extracellular space] ⇌ Ammonium [periplasm]
   Genes: CEP68_RS24925 [WP_055807033_1] or CEP68_RS21235 [WP_066623656_1] (can also be spontaneous)

49. Nickel transport via diffusion (extracellular to periplasm) (NI2tex)
   Nickel [extracellular space] ⇌ Nickel [periplasm]
   Genes: CEP68_RS24925 [WP_055807033_1] or CEP68_RS21235 [WP_066623656_1]

50. Nitrite transport via diffusion (extracellular to periplasm) (NO2tex)
   Nitrite [extracellular space] ⇌ Nitrite [periplasm]
   Genes: CEP68_RS24925 [WP_055807033_1] or CEP68_RS21235 [WP_066623656_1]

51. Nitrate transport via diffusion (extracellular to periplasm) (NO3tex)
   Nitrate [extracellular space] ⇌ Nitrate [periplasm]
   Genes: CEP68_RS24925 [WP_055807033_1] or CEP68_RS21235 [WP_066623656_1]

52. Oxaloacetate transport via diffusion extracellular to periplasm (OAAtex), EC 5.3.2.2
   Oxaloacetate [extracellular space] ⇌ Oxaloacetate [periplasm]

53. Octanoate transport via diffusion (extracellular to periplasm) (OCTAtex)
   Octanoate (n-C8:0) [extracellular space] ⇌ Octanoate (n-C8:0) [periplasm]

54. Orotate transport via diffusion (extracellular to periplasm) (OROTtex)
   Orotate [extracellular space] ⇌ Orotate [periplasm]

55. Phosphate transport via diffusion (extracellular to periplasm) (PItex)
   Phosphate [extracellular space] ⇌ Phosphate [periplasm]
   Genes: CEP68_RS24925 [WP_055807033_1] or CEP68_RS21235 [WP_066623656_1]

56. Propionate transport via diffusion (PPAtex)
   Propionate (n-C3:0) [extracellular space] ⇌ Propionate (n-C3:0) [periplasm]
   Genes: CEP68_RS24925 [WP_055807033_1] or CEP68_RS21235 [WP_066623656_1]

57. Pyruvate transport via diffusion (extracellular to periplasm) (PYRtex)
   Pyruvate [extracellular space] ⇌ Pyruvate [periplasm]
   Genes: CEP68_RS24925 [WP_055807033_1] or CEP68_RS21235 [WP_066623656_1]

58. Raffinose transport transport via diffusion extracellular to periplasm (RAFFtex)
   Raffinose [extracellular space] ⇌ Raffinose [periplasm]
   Genes: CEP68_RS30000 [WP_066628635_1]

59. Sulfite transport via diffusion (extracellular to periplasm) (SO3tex)
   Sulfite [extracellular space] ⇌ Sulfite [periplasm]
   Genes: CEP68_RS24925 [WP_055807033_1] or CEP68_RS21235 [WP_066623656_1]

60. Sulfate transport via diffusion (extracellular to periplasm) (SO4tex)
   Sulfate [extracellular space] ⇌ Sulfate [periplasm]
   Genes: CEP68_RS24925 [WP_055807033_1] or CEP68_RS21235 [WP_066623656_1]

61. Taurine transport via diffusion (extracellular to periplasm) (TAURtex)
   Taurine [extracellular space] ⇌ Taurine [periplasm]
   Genes: CEP68_RS24925 [WP_055807033_1] or CEP68_RS21235 [WP_066623656_1]

62. Thiosulfate transport via diffusion (extracellular to periplasm) (TSULtex)
   Thiosulfate [extracellular space] ⇌ Thiosulfate [periplasm]
   Genes: CEP68_RS24925 [WP_055807033_1] or CEP68_RS21235 [WP_066623656_1]

63. L-valine transport via diffusion (extracellular to periplasm) (VALtex)
   L-Valine [extracellular space] ⇌ L-Valine [periplasm]
   Genes: CEP68_RS24925 [WP_055807033_1] or CEP68_RS21235 [WP_066623656_1]

64. Zinc (Zn+2) transport via diffusion (extracellular to periplasm) (Zn2tex)
   Zinc [extracellular space] ⇌ Zinc [periplasm]
   Genes: CEP68_RS24925 [WP_055807033_1] or CEP68_RS21235 [WP_066623656_1]